# Cellular respiration > oxidative phosphorylation > NADH dehydrogenase complex > non-core modules > component NDUFC2

Organism: Aegilops tauschii
Source: MapMan bin assignment (PLAZA 5.0)

Genes assigned to this bin (1):
- AET2Gv20489300

Identifier: 2.4.1.4.7
Parent bin: Cellular respiration > oxidative phosphorylation > NADH dehydrogenase complex > non-core modules
